Organism: Candidatus Macondimonas diazotrophica. Proteins placed by automatic annotation (unreviewed entries).

Member: D-glycero-beta-D-manno-heptose-7-phosphate kinase (EC 2.7.1.167); D-glycero-beta-D-manno-heptose 1-phosphate adenylyltransferase (EC 2.7.7.70). Genes: hldE (E4680_06055, A0A4Z0FAB1)
  D-glycero-beta-D-manno-heptose 7-phosphate + ATP = D-glycero-beta-D-manno-heptose 1,7-bisphosphate + ADP + H(+) [RHEA:27473]
  D-glycero-beta-D-manno-heptose 1-phosphate + ATP + H(+) = ADP-D-glycero-beta-D-manno-heptose + diphosphate [RHEA:27465]
Member: lipid IVA 3-deoxy-D-manno-octulosonic acid transferase (EC 2.4.99.12). Genes: E4680_06050 (A0A4Z0F9R1)
  lipid IVA (E. coli) + CMP-3-deoxy-beta-D-manno-octulosonate = alpha-Kdo-(2->6)-lipid IVA (E. coli) + CMP + H(+) [RHEA:28066]
Member: 3-deoxy-D-manno-octulosonic acid kinase (EC 2.7.1.166). Genes: kdkA (E4680_06065, A0A4Z0FAQ5)
  an alpha-Kdo-(2->6)-lipid IVA + ATP = a 4-O-phospho-alpha-Kdo-(2->6)-lipid IVA + ADP + H(+) [RHEA:74271]

Pathway: LPS core biosynthesis (bacterial outer membrane biogenesis) in Candidatus Macondimonas diazotrophica.
